Organism: Marchantia polymorpha
Source: MapMan bin assignment (PLAZA 5.0)

Genes assigned to this bin (1):
- Mapoly0111s0056

MapMan bin: RNA processing > organelle machinery > ribonuclease activities > endoribonuclease (RNase E)
Identifier: 16.11.1.3
Parent bin: RNA processing > organelle machinery > ribonuclease activities
